Cytoskeleton organisation > microfilament network > actin organisation > regulator protein (WALLIN)
Schrenkiella parvula, MapMan bin assignment (PLAZA 5.0)

Identifier: 20.2.3.3
Parent bin: Cytoskeleton organisation > microfilament network > actin organisation

Genes assigned to this bin (1):
- Sp2g05500
